MapMan bin: Protein homeostasis > ubiquitin-proteasome system > ubiquitin-fold protein conjugation
Species: Ceratophyllum demersum
Database: MapMan bin assignment (PLAZA 5.0)
Identifier: 19.2.2
Parent bin: Protein homeostasis > ubiquitin-proteasome system
Child terms with annotated genes: Protein homeostasis > ubiquitin-proteasome system > ubiquitin-fold protein conjugation > ubiquitin conjugation (ubiquitylation) (294); Protein homeostasis > ubiquitin-proteasome system > ubiquitin-fold protein conjugation > SUMO conjugation (sumoylation) (14); Protein homeostasis > ubiquitin-proteasome system > ubiquitin-fold protein conjugation > RUB/NEDD8 conjugation (neddylation) (9); Protein homeostasis > ubiquitin-proteasome system > ubiquitin-fold protein conjugation > HUB conjugation (1); Protein homeostasis > ubiquitin-proteasome system > ubiquitin-fold protein conjugation > MUB conjugation (16); Protein homeostasis > ubiquitin-proteasome system > ubiquitin-fold protein conjugation > UFM conjugation (5); Protein homeostasis > ubiquitin-proteasome system > ubiquitin-fold protein conjugation > URM conjugation (1); Protein homeostasis > ubiquitin-proteasome system > ubiquitin-fold protein conjugation > Cullin-based ubiquitylation complexes (129)

Protein homeostasis > ubiquitin-proteasome system > ubiquitin-fold protein conjugation > ubiquitin conjugation (ubiquitylation) (294):
CDE02G0560 CDE10G0390 CDE06G1961 CDE06G0483 CDE02G0112 CDE06G2707 CDE09G0391 CDE11G0004 CDE12G0124 CDE05G2178 CDE08G0391 CDE11G0324 CDE05G1806 CDE04G0150 CDE08G0542 CDE07G0667 CDE04G2777 CDE08G0895 CDE11G1248 CDE04G3462 CDE01G0222 CDE02G3954 CDE05G2846 CDE11G0089 CDE07G1135
CDE08G0354 CDE04G3385 CDE02G1619 CDE02G2667 CDE05G2386 CDE02G0949 CDE06G1040 CDE10G0298 CDE11G0253 CDE09G1098 CDE06G2422 CDE07G1236 CDE03G0229 CDE04G1026 CDE01G0338 CDE04G1399 CDE04G3378 CDE04G2059 CDE10G0153 CDE07G0346 CDE10G0733 CDE02G4508 CDE01G0073 CDE05G1307 CDE02G3980
CDE07G0980 CDE03G0472 CDE09G1357 CDE07G0004 CDE02G0370 CDE09G0176 CDE10G0830 CDE02G1728 CDE04G1811 CDE02G2920 CDE06G1440 CDE05G3269 CDE02G2149 CDE05G3317 CDE09G0382 CDE02G0864 CDE05G1829 CDE02G0893 CDE11G1121 CDE02G0401 CDE01G0722 CDE06G1124 CDE04G2706 CDE06G2580 CDE12G0243
CDE04G1141 CDE04G2592 CDE08G0299 CDE05G2292 CDE02G4036 CDE02G4336 CDE02G0799 CDE12G0838 CDE06G0047 CDE08G1251 CDE03G0153 CDE09G0262 CDE05G0895 CDE02G0504 CDE06G2238 CDE02G1688 CDE02G4640 CDE08G0213 CDE08G1562 CDE08G0556 CDE07G0243 CDE05G0982 CDE09G1230 CDE02G3725 CDE04G1403
CDE08G0125 CDE03G0034 CDE04G3470 CDE08G0461 CDE02G2001 CDE04G1485 CDE05G1545 CDE07G0295 CDE12G0931 CDE05G3532 CDE02G4523 CDE06G1518 CDE08G1647 CDE03G0084 CDE01G0661 CDE02G2914 CDE10G1216 CDE05G3466 CDE05G0695 CDE06G0507 CDE06G1418 CDE09G1154 CDE07G0107 CDE12G0286 CDE05G2104
CDE08G1544 CDE07G1449 CDE06G2208 CDE07G0764 CDE12G0299 CDE07G2044 CDE01G0383 CDE07G1946 CDE07G0164 CDE07G1958 CDE02G0604 CDE10G0285 CDE05G1662 CDE11G0423 CDE02G2125 CDE02G3866 CDE02G2436 CDE04G0379 CDE02G3096 CDE11G0596 CDE02G2846 CDE04G3374 CDE08G0251 CDE05G1416 CDE10G0034
CDE04G2214 CDE09G0902 CDE09G0280 CDE04G0487 CDE06G1690 CDE04G2102 CDE10G1093 CDE08G0483 CDE08G1515 CDE12G0780 CDE06G0506 CDE02G4395 CDE04G0425 CDE03G0183 CDE06G0159 CDE01G0451 CDE07G0536 CDE02G0770 CDE02G3971 CDE02G0282 CDE02G0673 CDE07G0909 CDE01G0416 CDE04G1670 CDE10G0942
CDE04G2997 CDE10G1008 CDE11G0416 CDE02G1008 CDE02G1783 CDE08G0913 CDE09G1148 CDE02G0105 CDE12G0227 CDE08G1520 CDE02G4653 CDE12G0571 CDE05G1295 CDE05G0803 CDE11G0093 CDE01G0534 CDE05G2005 CDE05G3550 CDE07G0919 CDE05G1257 CDE04G1764 CDE12G0002 CDE11G0523 CDE02G0792 CDE12G0576
CDE02G0993 CDE08G0325 CDE11G0273 CDE06G2509 CDE01G0657 CDE05G1045 CDE02G4161 CDE12G0560 CDE05G2844 CDE01G0556 CDE04G2410 CDE07G1476 CDE09G0503 CDE06G0975 CDE05G3650 CDE02G4070 CDE02G0941 CDE08G1660 CDE06G0103 CDE09G0135 CDE05G3599 CDE04G0476 CDE11G0295 CDE11G0914 CDE07G0839
CDE07G0178 CDE07G1698 CDE02G2083 CDE06G0707 CDE07G1696 CDE02G3128 CDE06G0599 CDE08G1047 CDE06G2704 CDE04G3254 CDE11G1159 CDE06G2813 CDE07G1224 CDE05G1898 CDE11G0068 CDE02G4582 CDE01G0197 CDE02G2924 CDE06G1956 CDE04G1954 CDE08G1465 CDE05G1942 CDE11G1177 CDE10G1118 CDE02G4315
CDE07G1546 CDE08G0303 CDE02G0829 CDE05G1206 CDE04G1286 CDE02G0671 CDE06G2683 CDE06G1804 CDE01G0134 CDE02G0971 CDE10G0712 CDE09G0511 CDE05G2929 CDE05G0163 CDE04G2607 CDE07G0332 CDE10G0611 CDE02G0011 CDE02G2449 CDE02G2759 CDE04G3568 CDE06G1476 CDE02G3300 CDE10G0984 CDE10G1098
CDE07G0407 CDE04G3066 CDE04G0213 CDE11G0088 CDE07G1951 CDE04G1569 CDE08G1589 CDE04G3566 CDE11G0030 CDE02G3639 CDE05G1350 CDE02G3296 CDE10G0353 CDE08G0972 CDE09G0987 CDE04G3536 CDE04G1924 CDE02G3201 CDE08G0136

Protein homeostasis > ubiquitin-proteasome system > ubiquitin-fold protein conjugation > SUMO conjugation (sumoylation) (14):
CDE01G0105 CDE02G0799 CDE02G2321 CDE02G3505 CDE04G0902 CDE04G1160 CDE05G2827 CDE06G0772 CDE07G0404 CDE07G0821 CDE07G1334 CDE08G0579 CDE09G0084 CDE10G1109

Protein homeostasis > ubiquitin-proteasome system > ubiquitin-fold protein conjugation > RUB/NEDD8 conjugation (neddylation) (9):
CDE04G1158, CDE04G3632, CDE05G0982, CDE05G1666, CDE05G1906, CDE05G2607, CDE06G1780, CDE11G0641, CDE11G0886

Protein homeostasis > ubiquitin-proteasome system > ubiquitin-fold protein conjugation > HUB conjugation (1):
CDE06G0371

Protein homeostasis > ubiquitin-proteasome system > ubiquitin-fold protein conjugation > MUB conjugation (16):
- CDE02G2421
- CDE02G3405
- CDE02G4701
- CDE04G0132
- CDE04G2431
- CDE05G1558
- CDE05G1842
- CDE06G0837
- CDE06G1624
- CDE07G0093
- CDE07G2033
- CDE08G1147
- CDE09G0172
- CDE09G1320
- CDE10G0004
- CDE10G0080

Protein homeostasis > ubiquitin-proteasome system > ubiquitin-fold protein conjugation > UFM conjugation (5):
- CDE02G1207
- CDE02G1253
- CDE04G0412
- CDE06G1598
- CDE08G1473

Protein homeostasis > ubiquitin-proteasome system > ubiquitin-fold protein conjugation > URM conjugation (1):
- CDE11G0029

Protein homeostasis > ubiquitin-proteasome system > ubiquitin-fold protein conjugation > Cullin-based ubiquitylation complexes (129):
CDE01G0040, CDE01G0396, CDE01G0431, CDE01G0442, CDE01G0701, CDE01G0800, CDE02G0238, CDE02G0271, CDE02G0751, CDE02G1132, CDE02G1310, CDE02G1334, CDE02G1396, CDE02G1529, CDE02G1850, CDE02G1946, CDE02G1998, CDE02G2529, CDE02G2946, CDE02G3222, CDE02G3409, CDE02G3451, CDE02G3486, CDE02G3607, CDE02G3796,
CDE02G3832, CDE02G3908, CDE02G3993, CDE02G4032, CDE02G4075, CDE02G4096, CDE02G4271, CDE02G4505, CDE02G4725, CDE02G4787, CDE03G0043, CDE03G0300, CDE03G0402, CDE03G0436, CDE04G0104, CDE04G0535, CDE04G0865, CDE04G0906, CDE04G1158, CDE04G1188, CDE04G1199, CDE04G1245, CDE04G1349, CDE04G1396, CDE04G1602,
CDE04G1656, CDE04G1792, CDE04G2061, CDE04G2146, CDE04G2521, CDE04G2626, CDE04G2757, CDE04G2778, CDE04G2857, CDE04G3331, CDE04G3371, CDE04G3549, CDE05G0024, CDE05G0349, CDE05G0350, CDE05G0353, CDE05G0447, CDE05G0476, CDE05G0478, CDE05G0926, CDE05G0996, CDE05G1176, CDE05G1207, CDE05G1349, CDE05G1906,
CDE05G2333, CDE05G2584, CDE05G2727, CDE05G2836, CDE05G3125, CDE05G3170, CDE05G3361, CDE05G3417, CDE05G3419, CDE06G0183, CDE06G0297, CDE06G0482, CDE06G0547, CDE06G0941, CDE06G0950, CDE06G1780, CDE06G2031, CDE06G2049, CDE07G0044, CDE07G0081, CDE07G0303, CDE07G0412, CDE07G0527, CDE07G1546, CDE07G1563,
CDE08G0075, CDE08G0103, CDE08G0346, CDE08G1068, CDE08G1419, CDE09G0215, CDE09G0758, CDE09G0807, CDE09G1334, CDE10G0065, CDE10G0097, CDE10G0373, CDE10G0408, CDE10G0416, CDE10G0620, CDE10G0929, CDE10G0964, CDE10G0996, CDE10G1141, CDE10G1194, CDE11G0182, CDE11G0270, CDE11G1073, CDE11G1213, CDE12G0231,
CDE12G0448, CDE12G0452, CDE12G0820, CDE12G0962
